Polyunsaturated fatty acid biosynthesis in Fregetta grallaria

Class: Lipid metabolism. Proteins placed by automatic annotation (unreviewed entries).

Other members. Genes: Fads1_1 (FREGRA_R04533, A0A7L3YHI1), Fads2 (FREGRA_R10241, A0A7L3YKD2)
